# Quorum sensing - Streptomyces halobius
KEGG pathway shau02024
Organism: Streptomyces halobius (Prokaryotes > Bacteria > Actinomycetota > Streptomyces)
The steps and any description are KEGG's general ones. This genome's genes are matched to them by orthology.
Only part of this genome's gene assignments is listed here.
Class: Cellular Processes > Cellular community - prokaryotes

## Genes
* ribA (K9S39_38280): GTP cyclohydrolase II [K01497; EC 3.5.4.25]
* K9S39_32495: 3-deoxy-7-phosphoheptulonate synthase class II [K01626; EC 2.5.1.54]
* K9S39_36175: 3-deoxy-7-phosphoheptulonate synthase [K01626; EC 2.5.1.54]
* K9S39_02705: long-chain fatty acid--CoA ligase [K01897; EC 6.2.1.3]
* K9S39_09620: AMP-dependent synthetase/ligase [K01897; EC 6.2.1.3]
* K9S39_10155: AMP-binding protein [K01897; EC 6.2.1.3]
* K9S39_10415: long-chain fatty acid--CoA ligase [K01897; EC 6.2.1.3]
* K9S39_24670: AMP-dependent synthetase/ligase [K01897; EC 6.2.1.3]
* K9S39_28270: AMP-dependent synthetase/ligase [K01897; EC 6.2.1.3]
* K9S39_29505: AMP-binding protein [K01897; EC 6.2.1.3]
* K9S39_32410: AMP-dependent synthetase/ligase [K01897; EC 6.2.1.3]
* K9S39_34580: AMP-binding protein [K01897; EC 6.2.1.3]
* K9S39_36185: AMP-binding protein [K01897; EC 6.2.1.3]
* K9S39_37290: acyl-CoA synthetase [K01897; EC 6.2.1.3]
* K9S39_15100: ABC transporter ATP-binding protein [K02031]
* K9S39_15110: ABC transporter substrate-binding protein [K02035]
* K9S39_16810: ABC transporter substrate-binding protein [K02035]
* secA (K9S39_27650): preprotein translocase subunit SecA [K03070; EC 7.4.2.8]
* secE (K9S39_25010): preprotein translocase subunit SecE [K03073]
* secG (K9S39_33350): preprotein translocase subunit SecG [K03075]
* secY (K9S39_25185): preprotein translocase subunit SecY [K03076]
* ffh (K9S39_14530): signal recognition particle subunit SRP54 [K03106; EC 3.6.5.4]
* ftsY (K9S39_14560): fused signal recognition particle receptor [K03110]
* yajC (K9S39_35620): preprotein translocase subunit YajC [K03210]
* K9S39_09205: proprotein convertase P-domain-containing protein [K08642; EC 3.4.24.-]
* K9S39_16830: dipeptide ABC transporter ATP-binding protein [K10823]
* ribD (K9S39_35920): diaminohydroxyphosphoribosylaminopyrimidine deaminase / 5-amino-6-(5-phosphoribosylamino)uracil reductase [K11752; EC 3.5.4.26, 1.1.1.193]
* phzG (K9S39_36130): dihydrophenazinedicarboxylate synthase [K20262; EC 1.10.3.16]
* K9S39_02995: APC family permease [K20265]
* K9S39_23700: lanthionine synthetase C family protein [K20484; EC 3.13.2.4]
